# Valine, leucine and isoleucine degradation - Pimelobacter simplex
KEGG pathway psim00280
Organism: Pimelobacter simplex (Prokaryotes > Bacteria > Actinomycetota > Pimelobacter)
Projected from a reference pathway through KEGG orthologs, so not all of it need apply to this organism.
Class: Metabolism > Amino acid metabolism

Leucine degradation, leucine => acetoacetate + acetyl-CoA (module M00036, partly present):
Step 1: L-Leucine <=> 4-Methyl-2-oxopentanoate. Reaction R01090. No gene is listed for this step.
Step 2: 4-Methyl-2-oxopentanoate + Enzyme N6-(lipoyl)lysine => [Dihydrolipoyllysine-residue (2-methylpropanoyl)transferase] S-(3-methylbutanoyl)dihydrolipoyllysine. 4-Methyl-2-oxopentanoate + Thiamin diphosphate <=> 3-Methyl-1-hydroxybutyl-ThPP + CO2 (R07601, EC 1.2.4.4). Catalysed by 2-oxoisovalerate dehydrogenase E1 component subunit alpha: KR76_24280; 2-oxoisovalerate dehydrogenase E1 component subunit beta: KR76_24275; 2-oxoisovalerate dehydrogenase E1 component: KR76_25410. Then: 3-Methyl-1-hydroxybutyl-ThPP + Enzyme N6-(lipoyl)lysine <=> [Dihydrolipoyllysine-residue (2-methylpropanoyl)transferase] S-(3-methylbutanoyl)dihydrolipoyllysine + Thiamin diphosphate (R07602, EC 1.2.4.4). Catalysed by 2-oxoisovalerate dehydrogenase E1 component subunit alpha: KR76_24280; 2-oxoisovalerate dehydrogenase E1 component subunit beta: KR76_24275; 2-oxoisovalerate dehydrogenase E1 component: KR76_25410.
Step 3: [Dihydrolipoyllysine-residue (2-methylpropanoyl)transferase] S-(3-methylbutanoyl)dihydrolipoyllysine => 3-Methylbutanoyl-CoA + Enzyme N6-(dihydrolipoyl)lysine. 3-Methylbutanoyl-CoA + Enzyme N6-(dihydrolipoyl)lysine <=> CoA + [Dihydrolipoyllysine-residue (2-methylpropanoyl)transferase] S-(3-methylbutanoyl)dihydrolipoyllysine (R04097, EC 2.3.1.168). Catalysed by 2-oxoisovalerate dehydrogenase E2 component (dihydrolipoyl transacylase): KR76_24270.
Step 4: Enzyme N6-(dihydrolipoyl)lysine => Enzyme N6-(lipoyl)lysine. Enzyme N6-(dihydrolipoyl)lysine + NAD+ <=> Enzyme N6-(lipoyl)lysine + NADH + H+ (R07618, EC 1.8.1.4). Catalysed by dihydrolipoyl dehydrogenase: KR76_20325.
Step 5: From the product of step 3: 3-Methylbutanoyl-CoA => 3-Methylcrotonyl-CoA. 3-Methylbutanoyl-CoA + FAD <=> 3-Methylcrotonyl-CoA + FADH2 (R04095, EC 1.3.8.7). Catalysed by acyl-CoA dehydrogenase: KR76_13030, KR76_17670, KR76_22240.
Step 6: 3-Methylcrotonyl-CoA => 3-Methylglutaconyl-CoA. ATP + 3-Methylcrotonyl-CoA + HCO3- <=> ADP + Orthophosphate + 3-Methylglutaconyl-CoA (R04138, EC 6.4.1.4). Catalysed by 3-methylcrotonyl-CoA carboxylase beta subunit: KR76_26120.
Step 7: 3-Methylglutaconyl-CoA <=> (S)-3-Hydroxy-3-methylglutaryl-CoA. Reaction R02085. No gene is listed for this step.
Step 8: (S)-3-Hydroxy-3-methylglutaryl-CoA => Acetoacetate. (S)-3-Hydroxy-3-methylglutaryl-CoA <=> Acetyl-CoA + Acetoacetate (R01360, EC 4.1.3.4). Catalysed by hydroxymethylglutaryl-CoA lyase: KR76_26110.

Propanoyl-CoA metabolism, propanoyl-CoA => succinyl-CoA (module M00741, partly present):
Step 1: Propanoyl-CoA => (S)-Methylmalonyl-CoA. ATP + Propanoyl-CoA + HCO3- <=> ADP + Orthophosphate + (S)-Methylmalonyl-CoA (R01859, EC 6.4.1.3). Catalysed by acetyl-CoA/propionyl-CoA carboxylase carboxyl transferase subunit: KR76_18745; propionyl-CoA/long-chain acyl-CoA carboxylase carboxyl transferase subunit: KR76_19995; acyl-CoA carboxylase epsilon subunit: KR76_20000.
Step 2: (S)-Methylmalonyl-CoA <=> (R)-Methylmalonyl-CoA. (R)-Methylmalonyl-CoA <=> (S)-Methylmalonyl-CoA (R02765, EC 5.1.99.1). Catalysed by methylmalonyl-CoA/ethylmalonyl-CoA epimerase: KR76_10650.
Step 3: (R)-Methylmalonyl-CoA <=> Succinyl-CoA (R00833, EC 5.4.99.2). Catalysed by methylmalonyl-CoA mutase: KR76_07250.

Further reactions:
* 3-Methyl-2-oxobutanoic acid + Thiamin diphosphate => 2-Methyl-1-hydroxypropyl-ThPP. 3-Methyl-2-oxobutanoic acid + Thiamin diphosphate <=> 2-Methyl-1-hydroxypropyl-ThPP + CO2 (R07599, EC 1.2.4.4). Catalysed by 2-oxoisovalerate dehydrogenase E1 component subunit alpha: KR76_24280; 2-oxoisovalerate dehydrogenase E1 component subunit beta: KR76_24275; 2-oxoisovalerate dehydrogenase E1 component: KR76_25410.
* 2-Methyl-1-hydroxypropyl-ThPP + Enzyme N6-(lipoyl)lysine <=> [Dihydrolipoyllysine-residue (2-methylpropanoyl)transferase] S-(2-methylpropanoyl)dihydrolipoyllysine + Thiamin diphosphate (R07600, EC 1.2.4.4). Catalysed by 2-oxoisovalerate dehydrogenase E1 component subunit alpha: KR76_24280; 2-oxoisovalerate dehydrogenase E1 component subunit beta: KR76_24275; 2-oxoisovalerate dehydrogenase E1 component: KR76_25410.
* (S)-3-Methyl-2-oxopentanoic acid + Thiamin diphosphate => 2-Methyl-1-hydroxybutyl-ThPP. (S)-3-Methyl-2-oxopentanoic acid + Thiamin diphosphate <=> 2-Methyl-1-hydroxybutyl-ThPP + CO2 (R07603, EC 1.2.4.4). Catalysed by 2-oxoisovalerate dehydrogenase E1 component subunit alpha: KR76_24280; 2-oxoisovalerate dehydrogenase E1 component subunit beta: KR76_24275; 2-oxoisovalerate dehydrogenase E1 component: KR76_25410.
* Enzyme N6-(lipoyl)lysine + 2-Methyl-1-hydroxybutyl-ThPP => [Dihydrolipoyllysine-residue (2-methylpropanoyl)transferase] S-(2-methylbutanoyl)dihydrolipoyllysine + Thiamin diphosphate. 2-Methyl-1-hydroxybutyl-ThPP + Enzyme N6-(lipoyl)lysine <=> [Dihydrolipoyllysine-residue (2-methylpropanoyl)transferase] S-(2-methylbutanoyl)dihydrolipoyllysine + Thiamin diphosphate (R07604, EC 1.2.4.4). Catalysed by 2-oxoisovalerate dehydrogenase E1 component subunit alpha: KR76_24280; 2-oxoisovalerate dehydrogenase E1 component subunit beta: KR76_24275; 2-oxoisovalerate dehydrogenase E1 component: KR76_25410.
* [Dihydrolipoyllysine-residue (2-methylpropanoyl)transferase] S-(2-methylbutanoyl)dihydrolipoyllysine => (S)-2-Methylbutanoyl-CoA + Enzyme N6-(dihydrolipoyl)lysine. (S)-2-Methylbutanoyl-CoA + Enzyme N6-(dihydrolipoyl)lysine <=> CoA + [Dihydrolipoyllysine-residue (2-methylpropanoyl)transferase] S-(2-methylbutanoyl)dihydrolipoyllysine (R03174, EC 2.3.1.168). Catalysed by 2-oxoisovalerate dehydrogenase E2 component (dihydrolipoyl transacylase): KR76_24270.
* (S)-2-Methylbutanoyl-CoA => 2-Methylbut-2-enoyl-CoA. (S)-2-Methylbutanoyl-CoA + Acceptor <=> 2-Methylbut-2-enoyl-CoA + Reduced acceptor (R03172, EC 1.3.8.5, 1.3.8.7). Catalysed by acyl-CoA dehydrogenase: KR76_13030, KR76_17670, KR76_22240; short-chain 2-methylacyl-CoA dehydrogenase: KR76_20105.
* 2-Methylbut-2-enoyl-CoA => (2S,3S)-3-Hydroxy-2-methylbutanoyl-CoA. (2S,3S)-3-Hydroxy-2-methylbutanoyl-CoA <=> 2-Methylbut-2-enoyl-CoA + H2O (R04204, EC 4.2.1.17). Catalysed by enoyl-CoA hydratase: KR76_09330; 3-hydroxyacyl-CoA dehydrogenase / enoyl-CoA hydratase / 3-hydroxybutyryl-CoA epimerase: KR76_00685.
* (2S,3S)-3-Hydroxy-2-methylbutanoyl-CoA <=> 2-Methylacetoacetyl-CoA. (2S,3S)-3-Hydroxy-2-methylbutanoyl-CoA + NAD+ <=> 2-Methylacetoacetyl-CoA + NADH + H+ (R04203, EC 1.1.1.35). Catalysed by 3-hydroxyacyl-CoA dehydrogenase / enoyl-CoA hydratase / 3-hydroxybutyryl-CoA epimerase: KR76_00685.
* 2-Methylacetoacetyl-CoA => Propanoyl-CoA + Acetyl-CoA. Propanoyl-CoA + Acetyl-CoA <=> CoA + 2-Methylacetoacetyl-CoA (R00927, EC 2.3.1.16). Catalysed by acetyl-CoA acyltransferase: KR76_09470, KR76_14430.
* Acetyl-CoA <=> Acetoacetyl-CoA. 2 Acetyl-CoA <=> CoA + Acetoacetyl-CoA (R00238, EC 2.3.1.16, 2.3.1.9). Catalysed by acetyl-CoA C-acetyltransferase: KR76_00410, KR76_00495, KR76_14285; acetyl-CoA acyltransferase: KR76_09470, KR76_14430.
* [Dihydrolipoyllysine-residue (2-methylpropanoyl)transferase] S-(2-methylpropanoyl)dihydrolipoyllysine => 2-Methylpropanoyl-CoA + Enzyme N6-(dihydrolipoyl)lysine. 2-Methylpropanoyl-CoA + Enzyme N6-(dihydrolipoyl)lysine <=> CoA + [Dihydrolipoyllysine-residue (2-methylpropanoyl)transferase] S-(2-methylpropanoyl)dihydrolipoyllysine (R02662, EC 2.3.1.168). Catalysed by 2-oxoisovalerate dehydrogenase E2 component (dihydrolipoyl transacylase): KR76_24270.
* 2-Methylpropanoyl-CoA => 2-Methylprop-2-enoyl-CoA. 2-Methylpropanoyl-CoA + Acceptor <=> 2-Methylprop-2-enoyl-CoA + Reduced acceptor (R02661, EC 1.3.8.5, 1.3.8.7). Catalysed by acyl-CoA dehydrogenase: KR76_13030, KR76_17670, KR76_22240; short-chain 2-methylacyl-CoA dehydrogenase: KR76_20105.
* 2-Methylprop-2-enoyl-CoA => (S)-3-Hydroxyisobutyryl-CoA. 2-Methylprop-2-enoyl-CoA + H2O <=> (S)-3-Hydroxyisobutyryl-CoA (R04224, EC 4.2.1.17). Catalysed by enoyl-CoA hydratase: KR76_09330; 3-hydroxyacyl-CoA dehydrogenase / enoyl-CoA hydratase / 3-hydroxybutyryl-CoA epimerase: KR76_00685.
* (S)-Methylmalonate semialdehyde => Methylmalonate. (S)-Methylmalonate semialdehyde + NAD+ + H2O <=> Methylmalonate + NADH + H+ (R03869, EC 1.2.1.3). Catalysed by aldehyde dehydrogenase (NAD+): KR76_04960, KR76_06790, KR76_20520, KR76_24860.
* 3-Methylcrotonyl-CoA <=> 3-Hydroxyisovaleryl-CoA. 3-Hydroxyisovaleryl-CoA <=> 3-Methylcrotonyl-CoA + H2O (R04137, EC 4.2.1.17). Catalysed by enoyl-CoA hydratase: KR76_09330; 3-hydroxyacyl-CoA dehydrogenase / enoyl-CoA hydratase / 3-hydroxybutyryl-CoA epimerase: KR76_00685.
* Acetoacetate <=> Acetoacetyl-CoA. Succinyl-CoA + Acetoacetate <=> Succinate + Acetoacetyl-CoA (R00410, EC 2.8.3.5). Catalysed by 3-oxoacid CoA-transferase subunit A: KR76_27305; 3-oxoacid CoA-transferase subunit B: KR76_27300.
* Acetoacetate => Acetoacetyl-CoA. ATP + Acetoacetate + CoA <=> AMP + Diphosphate + Acetoacetyl-CoA (R01357, EC 6.2.1.16). Catalysed by acetoacetyl-CoA synthetase: KR76_07675.
* L-Valine <=> 3-Methyl-2-oxobutanoic acid. L-Valine + H2O + NAD+ <=> 3-Methyl-2-oxobutanoic acid + Ammonia + NADH + H+ (R01434, EC 1.4.1.23). Catalysed by valine dehydrogenase (NAD+): KR76_25220.
* 2-Methyl-3-oxopropanoate => Propanoyl-CoA. 2-Methyl-3-oxopropanoate + CoA + NAD+ <=> Propanoyl-CoA + CO2 + NADH + H+ (R00922, EC 1.2.1.27). Catalysed by malonate-semialdehyde dehydrogenase (acetylating) / methylmalonate-semialdehyde dehydrogenase: KR76_16095.
* L-3-Aminoisobutanoate <=> (S)-Methylmalonate semialdehyde. L-3-Aminoisobutanoate + 2-Oxoglutarate <=> (S)-Methylmalonate semialdehyde + L-Glutamate (R04188, EC 2.6.1.22). Catalysed by 4-aminobutyrate aminotransferase / (S)-3-amino-2-methylpropionate transaminase / 5-aminovalerate transaminase: KR76_11770.
